A KEGG organism pathway
Organism: Lycorma delicatula (spotted lanternfly) (Eukaryotes > Animals > Insects > other Insecta)
Genes are placed on KEGG's reference pathway by orthology. The organism may not use every step.
Only part of this genome's gene assignments is listed here.

## Interactions and regulation (reference wiring, genes placed by orthology)
  Ctu1 activates Ctu2.
  Nfs1 activates Uba4.
  Urm1 activates Uba4.
  Mocs2B binds Uba4.

## Genes
  Mocs2B (142325206): molybdopterin synthase catalytic subunit [K03635; EC 2.8.1.12]
  Nfs1 (142318885): cysteine desulfurase [K04487; EC 2.8.1.7]
  Uba4 (142322416): ubiquitin-like activating enzyme 4 [K11996; EC 2.7.7.80, 2.8.1.11]
  Urm1 (142328891): ubiquitin related modifier 1 [K12161]
  Ctu1 (142324010): cytoplasmic tRNA 2-thiolation protein 1 [K14168; EC 2.7.7.-]
  Ctu2 (142321343): cytoplasmic tRNA 2-thiolation protein 2 [K14169]

The pathway described above: Sulfur relay system - Lycorma delicatula (spotted lanternfly)
KEGG pathway lda04122
Class: Genetic Information Processing > Folding, sorting and degradation
